Organism: Rattus norvegicus (translated from human by orthology)
Evidence: text mining, prediction, high-throughput screens or automatic expansion of pathway diagrams; not curated as such by hand

Text-mined or predicted regulation:
1. Transcription factors without a cited paper, each regulates transcription of [this gene product]: A0A8I5ZMQ8, E2f4, Egr1, Ets1, Gata2, Mitf, Tfap2c [PAZAR, DoRothEA confidence D]; Klf1 [ReMap, DoRothEA confidence D]

Target: Cyp4v2
Identifier: A2RRT9
Protein name: Cytochrome P450 4V2